Pathway: Porphyrin metabolism - Pseudomonas tussilaginis
KEGG pathway ptus00860
Organism: Pseudomonas tussilaginis (Prokaryotes > Bacteria > other Gammaproteobacteria > Pseudomonas)
Projected from a reference pathway through KEGG orthologs, so not all of it need apply to this organism.
Only part of this genome's gene assignments is listed here.
Class: Metabolism > Metabolism of cofactors and vitamins

## Heme biosynthesis, plants and bacteria, glutamate => heme (module M00121, partly present)
(1) L-Glutamate => L-Glutamyl-tRNA(Glu). tRNA(Glu) + L-Glutamate + ATP <=> L-Glutamyl-tRNA(Glu) + Diphosphate + AMP (R05578, EC 6.1.1.17). Catalysed by glutamyl-tRNA synthetase: gltX (QC631_006910).
(2) L-Glutamyl-tRNA(Glu) => (S)-4-Amino-5-oxopentanoate. L-Glutamyl-tRNA(Glu) + NADPH + H+ <=> (S)-4-Amino-5-oxopentanoate + tRNA(Glu) + NADP+ (R04109, EC 1.2.1.70). Catalysed by glutamyl-tRNA reductase: hemA (QC631_021855).
(3) (S)-4-Amino-5-oxopentanoate => 5-Aminolevulinate. Reaction R02272.
(4) 5-Aminolevulinate => Porphobilinogen. 2 5-Aminolevulinate <=> Porphobilinogen + 2 H2O (R00036, EC 4.2.1.24). Catalysed by porphobilinogen synthase: hemB (QC631_024565).
(5) Porphobilinogen => Hydroxymethylbilane. 4 Porphobilinogen + H2O <=> Hydroxymethylbilane + 4 Ammonia (R00084, EC 2.5.1.61). Catalysed by hydroxymethylbilane synthase: hemC (QC631_024650).
(6) Hydroxymethylbilane => Uroporphyrinogen III. Reaction R03165.
(7) Uroporphyrinogen III => Coproporphyrinogen III. Uroporphyrinogen III <=> Coproporphyrinogen III + 4 CO2 (R03197, EC 4.1.1.37). Catalysed by uroporphyrinogen decarboxylase: hemE (QC631_024045).
(8) Coproporphyrinogen III => Protoporphyrinogen IX. Coproporphyrinogen III + Oxygen <=> Protoporphyrinogen IX + 2 CO2 + 2 H2O (R03220, EC 1.3.3.3). Catalysed by coproporphyrinogen III oxidase: hemF (QC631_025750). Alternatively: Coproporphyrinogen III + 2 S-Adenosyl-L-methionine <=> Protoporphyrinogen IX + 2 CO2 + 2 L-Methionine + 2 5'-Deoxyadenosine (R06895, EC 1.3.98.3). Catalysed by oxygen-independent coproporphyrinogen III oxidase: hemN (QC631_017295).
(9) Protoporphyrinogen IX => Protoporphyrin. Reaction R03222 or R09489 or R12605.
(10) Protoporphyrin => Heme. Reaction R00310.

## Siroheme biosynthesis, glutamyl-tRNA => siroheme (module M00846, partly present)
(1) L-Glutamyl-tRNA(Glu) => (S)-4-Amino-5-oxopentanoate. Reaction R04109 (hemA), as in step 2 of module M00121.
(2) (S)-4-Amino-5-oxopentanoate => 5-Aminolevulinate. Reaction R02272.
(3) 5-Aminolevulinate => Porphobilinogen. Reaction R00036 (hemB), as in step 4 of module M00121.
(4) Porphobilinogen => Hydroxymethylbilane. Reaction R00084 (hemC), as in step 5 of module M00121.
(5) Hydroxymethylbilane => Uroporphyrinogen III. Reaction R03165.
(6) Uroporphyrinogen III => Precorrin 2. 2 S-Adenosyl-L-methionine + Uroporphyrinogen III <=> 2 S-Adenosyl-L-homocysteine + Precorrin 2 (R03194, EC 2.1.1.107). Catalysed by uroporphyrin-III C-methyltransferase / precorrin-2 dehydrogenase / sirohydrochlorin ferrochelatase: cysG (QC631_015705).
(7) Precorrin 2 => Sirohydrochlorin. Precorrin 2 + NAD+ <=> Sirohydrochlorin + NADH + H+ (R03947, EC 1.3.1.76). Catalysed by uroporphyrin-III C-methyltransferase / precorrin-2 dehydrogenase / sirohydrochlorin ferrochelatase: cysG.
(8) Sirohydrochlorin => Siroheme. Siroheme + 2 H+ <=> Fe2+ + Sirohydrochlorin (R02864, EC 4.99.1.4). Catalysed by uroporphyrin-III C-methyltransferase / precorrin-2 dehydrogenase / sirohydrochlorin ferrochelatase: cysG.

## Further reactions
  Cobalt-factor III => Cobalt-precorrin 4. S-Adenosyl-L-methionine + Cobalt-factor III + Reduced acceptor <=> S-Adenosyl-L-homocysteine + Cobalt-precorrin 4 + Acceptor (R11580, EC 2.1.1.272). Catalysed by cobalt-precorrin 5A hydrolase / cobalt-factor III methyltransferase / precorrin-3B C17-methyltransferase: cobJ (QC631_022755).
  Cobalt-precorrin 4 => Cobalt-precorrin 5A. Cobalt-precorrin 4 + S-Adenosyl-L-methionine <=> Cobalt-precorrin 5A + S-Adenosyl-L-homocysteine (R05810, EC 2.1.1.271). Catalysed by precorrin-4/cobalt-precorrin-4 C11-methyltransferase: cobM (QC631_013050).
  Cobalt-precorrin 5A => Cobalt-precorrin 5B. Cobalt-precorrin 5A + H2O <=> Cobalt-precorrin 5B + Acetaldehyde (R07772, EC 3.7.1.12). Catalysed by cobalt-precorrin 5A hydrolase / cobalt-factor III methyltransferase / precorrin-3B C17-methyltransferase: cobJ.
  Cobalt-dihydro-precorrin 6 => Cobalt-precorrin 7. Cobalt-dihydro-precorrin 6 + S-Adenosyl-L-methionine <=> Cobalt-precorrin 7 + S-Adenosyl-L-homocysteine + CO2 (R07774, EC 2.1.1.196). Catalysed by precorrin-6B C5,15-methyltransferase / cobalt-precorrin-6B C5,C15-methyltransferase: cbiE (QC631_022775).
  Cobalt-precorrin 7 => Cobalt-precorrin 8. Cobalt-precorrin 7 + S-Adenosyl-L-methionine <=> Cobalt-precorrin 8 + S-Adenosyl-L-homocysteine (R07775, EC 2.1.1.289). Catalysed by precorrin-6B C5,15-methyltransferase / cobalt-precorrin-6B C5,C15-methyltransferase: cbiE.
  Cobalt-precorrin 8 <=> Cobyrinate (R05814, EC 5.4.99.60). Catalysed by precorrin-8X/cobalt-precorrin-8 methylmutase: QC631_022765.
  Precorrin 3B => Precorrin 4. S-Adenosyl-L-methionine + Precorrin 3B <=> S-Adenosyl-L-homocysteine + Precorrin 4 (R05180, EC 2.1.1.131). Catalysed by cobalt-precorrin 5A hydrolase / cobalt-factor III methyltransferase / precorrin-3B C17-methyltransferase: cobJ.
  Precorrin 4 => Precorrin 5. S-Adenosyl-L-methionine + Precorrin 4 <=> S-Adenosyl-L-homocysteine + Precorrin 5 (R05181, EC 2.1.1.133). Catalysed by precorrin-4/cobalt-precorrin-4 C11-methyltransferase: cobM.
  Precorrin 6Y => Precorrin 8X. 2 S-Adenosyl-L-methionine + Precorrin 6Y <=> 2 S-Adenosyl-L-homocysteine + Precorrin 8X + CO2 (R05149, EC 2.1.1.132). Catalysed by precorrin-6B C5,15-methyltransferase / cobalt-precorrin-6B C5,C15-methyltransferase: cbiE.
  Precorrin 8X <=> Hydrogenobyrinate (R05177, EC 5.4.99.61). Catalysed by precorrin-8X/cobalt-precorrin-8 methylmutase: QC631_022765.
  Cob(II)yrinate a,c diamide => Adenosyl cobyrinate a,c diamide. 2 ATP + 2 Cob(II)yrinate a,c diamide + [Reduced NADPH---hemoprotein reductase] <=> 2 Triphosphate + 2 Adenosyl cobyrinate a,c diamide + [Oxidized NADPH---hemoprotein reductase] (R12184, EC 2.5.1.17). Catalysed by cob(I)alamin adenosyltransferase: cobO (QC631_005625).
  Adenosyl cobinamide => Adenosyl cobinamide phosphate. Adenosyl cobinamide + ATP <=> Adenosyl cobinamide phosphate + ADP (R05221, EC 2.7.1.156). Catalysed by adenosylcobinamide kinase / adenosylcobinamide-phosphate guanylyltransferase: cobU (QC631_005655).
  Adenosyl cobinamide => Adenosyl cobinamide phosphate. Adenosyl cobinamide + GTP <=> Adenosyl cobinamide phosphate + GDP (R06558, EC 2.7.1.156). Catalysed by adenosylcobinamide kinase / adenosylcobinamide-phosphate guanylyltransferase: cobU.
  Adenosyl cobinamide phosphate => Adenosine-GDP-cobinamide. Adenosyl cobinamide phosphate + GTP <=> Adenosine-GDP-cobinamide + Diphosphate (R05222, EC 2.7.7.62). Catalysed by adenosylcobinamide kinase / adenosylcobinamide-phosphate guanylyltransferase: cobU.
  Cob(I)yrinate a,c diamide => Adenosyl cobyrinate a,c diamide. Cob(I)yrinate a,c diamide + ATP <=> Adenosyl cobyrinate a,c diamide + Triphosphate (R05220, EC 2.5.1.17). Catalysed by cob(I)alamin adenosyltransferase: cobO.
  Uroporphyrinogen I => Coproporphyrinogen I. Uroporphyrinogen I <=> Coproporphyrinogen I + 4 CO2 (R04972, EC 4.1.1.37). Catalysed by uroporphyrinogen decarboxylase: hemE.
  Heme => Heme O. Heme + H2O + trans,trans-Farnesyl diphosphate <=> Heme O + Diphosphate (R07411, EC 2.5.1.141). Catalysed by heme o synthase: cyoE (QC631_021005), cyoE (QC631_025930).
  Cob(I)alamin => Cobamide coenzyme. ATP + Cob(I)alamin <=> Triphosphate + Cobamide coenzyme (R01492, EC 2.5.1.17). Catalysed by cob(I)alamin adenosyltransferase: cobO.
  Cobinamide => Adenosyl cobinamide. ATP + Cobinamide <=> Triphosphate + Adenosyl cobinamide (R07268, EC 2.5.1.17). Catalysed by cob(I)alamin adenosyltransferase: cobO.
